Organism: Desulfacinum hydrothermale DSM 13146. Proteins placed by automatic annotation (unreviewed entries).

Member: 6-carboxytetrahydropterin synthase (EC 4.1.2.50). Genes: SAMN02746041_02238 (A0A1W1XMX6)
  7,8-dihydroneopterin 3'-triphosphate + H2O = 6-carboxy-5,6,7,8-tetrahydropterin + triphosphate + acetaldehyde + 2 H(+) [RHEA:27966]
Member: 7-cyano-7-deazaguanine synthase (EC 6.3.4.20). Genes: queC (SAMN02746041_01990, A0A1W1XKC3)
  7-carboxy-7-carbaguanine + NH4(+) + 2 ATP = 7-cyano-7-carbaguanine + 2 AMP + 2 diphosphate + 2 H(+) [RHEA:27982]

Pathway: 7-cyano-7-deazaguanine biosynthesis (purine metabolism) in Desulfacinum hydrothermale DSM 13146.
